# PTPRF
Organism: Ovis aries

Receptors in cell-cell communication lists:
LRRC4B: listed by ConnectomeDB2025; inferred from the human pair; PMID 20139422, 23345436